Organism: Daucus carota
Source: MapMan bin assignment (PLAZA 5.0)

Genes assigned to this bin (2):
- DCAR_019216
- DCAR_020678

MapMan bin: Chromatin organisation > post-translational histone modification > histone lysine methylation > JmjC group histone demethylase activities > histone demethylase (JMJD6)
Identifier: 12.3.3.8.3
Parent bin: Chromatin organisation > post-translational histone modification > histone lysine methylation > JmjC group histone demethylase activities
